Organism: Larkinella arboricola. Proteins placed by automatic annotation (unreviewed entries).

Member: N-acetylmuramic acid 6-phosphate etherase (EC 4.2.1.126). Genes: murQ (LX87_00234, A0A327X619)
  N-acetyl-D-muramate 6-phosphate + H2O = N-acetyl-D-glucosamine 6-phosphate + (R)-lactate [RHEA:26410]

Pathway: N-acetylmuramate degradation (amino-sugar metabolism) in Larkinella arboricola.
